Glyoxylate and dicarboxylate metabolism in unclassified Clostridiales 2 (metagenomic species pangenome msp_1855)
Subsystem of Gut microbiome atlas model msp_1855, a genome-scale metabolic model of unclassified Clostridiales 2 (metagenomic species pangenome msp_1855). It holds 4 reactions.
The model file names no subsystems; reactions are grouped by the subsystem or pathway that their identifiers have in BiGG, VMH, KEGG or MetaCyc, so a group may be only a fragment of its pathway.

1. glycine synthase (rxn00908), EC 2.1.2.10
   NAD + Glycine + Tetrahydrofolate <=> NADH + CO2 + NH3 + 5-10-Methylenetetrahydrofolate  (cytosol)

2. Glycol:NAD+ oxidoreductase (rxn01305), EC 1.1.1.77
   NAD + 1,2-Ethanediol <=> NADH + H+ + Glycolaldehyde  (cytosol)

3. glycolaldehyde:NAD+ oxidoreductase (rxn00979), EC 1.2.1.21
   H2O + NAD + Glycolaldehyde => NADH + 2 H+ + Glycolate  (cytosol)

4. (S)-2-Hydroxy-acid:oxygen 2-oxidoreductase (rxn00333), EC 1.1.3.15
   O2 + Glycolate => H2O2 + Glyoxalate  (cytosol)